AGORA2 Bacteroides fragilis str 3986 T B 9: Urea cycle
Organism: Bacteroides fragilis str 3986 T B 9
6 reactions and 2 genes.

reaction | equation | compartment | EC | gene rule | PMID
ACGS: N-acetylglutamate synthase | Acetyl-CoA + L-glutamate -> N-acetyl-L-glutamate(2-) + CoA + H+ | cytosol | 2.3.1.1 | - | -
ACODAr: Acetylornithine deacetylase, reversible | N(2)-acetyl-L-ornithine + H2O <-> Acetate + Ornithine | cytosol | 3.5.1.14, 3.5.1.16 | M083_RS19580 | -
OCBT: ornithine carbamoyltransferase | Carbamoyl phosphate + Ornithine <-> L-citrulline + H+ + phosphate | cytosol | 2.1.3.3 | - | -
AGPR: N-acetyl-g-glutamyl-phosphate reductase | 2-acetamido-5-oxopentanoate + NADP+ + phosphate <-> N-acetyl-L-gamma-glutamyl phosphate(3-) + H+ + NADPH | cytosol | 1.2.1.38 | M083_RS18990 | -
G5SADs: L-Glutamate 5-Semialdehyde Dehydratase (Spontaneous) | L-Glutamate 5-semialdehyde -> 1-Pyrroline-5-carboxylate + H2O + H+ | cytosol | - | - | -
SPMS: Spermidine Synthase | S-Adenosylmethioninamine + Putrescine -> 5-Methylthioadenosine + H+ + Spermidine | cytosol | 2.5.1.16 | - | -

Genes: M083_RS19580, M083_RS18990